Organism: Colletotrichum tanaceti. Proteins placed by automatic annotation (unreviewed entries).

Sub-pathway: 2-dehydro-3-deoxy-D-gluconate from pectin
Step 1 of 5: pectinesterase (EC 3.1.1.11). Genes: pme1 (CTA1_236, A0A4U6WZ78), pme1 (CTA1_7295, A0A4U6WZY9), pme1 (CTA1_1089, A0A4U6X480), pme1 (CTA1_10708, A0A4U6X520)
  [(1->4)-alpha-D-galacturonosyl methyl ester](n) + n H2O = [(1->4)-alpha-D-galacturonosyl](n) + n methanol + n H(+) [RHEA:22380]

Not placed at a step:
Other members. Genes: PME33 (CTA1_378, A0A4V6DHQ2)

Pathway: pectin degradation (glycan metabolism) in Colletotrichum tanaceti.
